EMBL GEMs Methylococcus capsulatus str Bath: Membrane bioenergetics
Organism: Methylococcus capsulatus str Bath
3 reactions and 2 genes.
The model file names no subsystems; reactions are grouped by the subsystem or pathway that their identifiers have in BiGG, VMH, KEGG or MetaCyc, so a group may be only a fragment of its pathway.

- FMN + H+ + NADPH -> NADP+ + Flavin mononucleotide reduced in the cytosol. FMN reductase  NADPH dependent, encoded by WP_010960650.1.
- 4 H+ [cytosol] + 0.5 O2 [cytosol] + Menaquinol 7 [cytosol] -> H2O [cytosol] + 4 H+ [extracellular space] + Menaquinone 7 [cytosol]. Menauinol oxidase  72 protons, no gene assigned.
- H+ + NADH + Menaquinone 7 -> NAD+ + Menaquinol 7 in the cytosol. NADH dehydrogenase  Menaquinone 7  no proton, encoded by WP_010961392.1.